Organism: Arabidopsis thaliana
Source: MapMan bin assignment (MapMan store resource 532)

Genes assigned to this bin (1):
- CPSF73-I (cleavage and polyadenylation specificity factor 73-I)

MapMan bin: RNA processing > RNA modification > snRNA maturation > DSP snRNA processing complex > nuclease component CPSF73-I
Identifier: 16.2.3.1.5
Parent bin: RNA processing > RNA modification > snRNA maturation > DSP snRNA processing complex
